Organism: Linum usitatissimum
Source: PlantRegMap
Method: promoter motif matches that lie in conserved elements or pass the FunTFBS conservation filter

Targets with a functional binding site (FunTFBS) (43):
Lus10004266.g, Lus10007804.g, Lus10007805.g, Lus10009534.g, Lus10009536.g, Lus10011273.g, Lus10013763.g, Lus10014747.g, Lus10017622.g, Lus10017985.g, Lus10018236.g, Lus10018384.g, Lus10018622.g, Lus10018696.g, Lus10018857.g, Lus10019283.g, Lus10020683.g, Lus10020815.g, Lus10021031.g, Lus10021298.g, Lus10023073.g, Lus10023074.g, Lus10023102.g, Lus10023902.g, Lus10024861.g,
Lus10024862.g, Lus10029151.g, Lus10029993.g, Lus10033575.g, Lus10033859.g, Lus10034293.g, Lus10035335.g, Lus10035846.g, Lus10036211.g, Lus10036529.g, Lus10036629.g, Lus10038942.g, Lus10039856.g, Lus10040935.g, Lus10041478.g, Lus10041980.g, Lus10043051.g, Lus10043052.g

Regulon: Lus10030494.g targets
